Organism: Homo sapiens
Evidence: text mining, prediction, high-throughput screens or automatic expansion of pathway diagrams; not curated as such by hand

Text-mined or predicted regulation:
1. E2F4 (Transcription factor E2F4) regulates transcription of [this gene product] [HTRIdb, PAZAR, DoRothEA confidence D; PMID 17531812]
2. Transcription factors without a cited paper, each regulates transcription of [this gene product]: CTCF, EGR1, ETS1, GATA3, HNF4A, STAT1, TFAP2C [PAZAR, DoRothEA confidence D]; FOXP2, MBD2, MBD3 [ReMap, DoRothEA confidence D]

Intercellular roles and location: intracellular, transmembrane

Target: TMEM121
Identifier: Q9BTD3
Protein name: Transmembrane protein 121